volatile benzenoid biosynthesis I (ester formation)

Organism: Humulus lupulus
Source: HopCyc enzyme list, placed on PMN pathways by enzyme name (computationally predicted pathway/genome database)

Identifier: PWY-4203
Pathway class: Volatile Benzenoid Biosynthesis
Evidence in the reference record: author statement, experimental
References: PMID 15326281, 12732318, 9489012, 14617060, 12226525

Summary (from the reference record of this pathway):
General information: A broad variety of volatile ester compounds have been found to constitute components of complex cocktails in numerous plants emitted to serve in both reproductive and vegetative processes. More than 1.000 low-molecular-weight organic compounds have been identified to date [PMID 15326281], most of them components of floral scents. The flower volatiles function as pollinator attractants but may also be involved in defense mechanism, such as airborne signals to attract natural predators of herbivores [PMID 12732318], to directly repel herbivores or to activate defense-related genes in neighboring plants or healthy tissue in infected plants. Methylbenzoate, methylsalicylate, benzylbenzoate and benzylacetate are found and investigated in floral scents of Clarkia breweri and Arabidopsis thaliana. Together with cinnamoic esters, terpenoids, fatty acid derivatives, C5-branched compounds, and various nitrogen and sulfur containing compounds [PMID 15326281] benzenoid esters form the core of physiologically active volatiles in plants. Certain volatiles such as methylsalicylate and methyl jasmonate (jasmonic acid biosynthesis) are also thought to be involved in cell-to-cell signaling. Special information: The acetyl CoA:acetyl alcohol acetyltransferase (BEAT) catalyzes the formation of benzylacetate in Clarkia breweri which represents 20 to 40% of the total scent output of this plant. Two other major volatiles benzylbenzoate and methylsalicylate account for 5% each of the scent [PMID 9489012]. In Arabidopsis thaliana the emission of methylsalicylate and methylbenzoate has been observed as a response to biotic and abiotic stress. The enzyme(s) catalyzing those reactions SAMT (salicylic acid methyltransferase) and BAMT (benzoic acid methyltransferase) - together with the THeobromine synthase termed as SABATH family - represent a structural related group with no significant sequence similarity to other methyltransferases. The Arabidopsis thaliana gene AtBSMT1 and its ortholog in Arabidopsis lyrata (AlBSMT1) can use both substrates (salicylic acid, benzoic acid) but express different substrate affinities [PMID 14617060]. Benzoyl-coenzyme A (CoA):benzyl alcohol benzoyl transferase (BEBT) identified from Clarkia breweri catalyzes the formation of benzylbenzoate (a major volatile) with a broader substrate specificity towards other alcohols and acetyl CoAs. Interestingly, the most similar protein to BEBT found in Arabidopsis does not accept benzoyl CoA but catalyzes the formation of cis-3-hexen-1-yl acetate, another green-leaf volatile using acetyl CoA as substrate [PMID 12226525].

Reaction steps:
1. benzyl alcohol + acetyl-CoA => benzyl acetate + coenzyme A (EC 2.3.1.224; RXN-6762)
   enzyme: acetyl-coenzyme A:acetyl alcohol acetyltransferase, encoded by 002422F.G7
2. benzyl alcohol + benzoyl-CoA => benzyl benzoate + coenzyme A (EC 2.3.1.196; RXN-6724)
   enzyme: benzoyl-CoA:benzyl alcohol benzoyltransferase, encoded by 005510F.G2, 003044F.G45, 000843F.G38, 004790F.G7, 003658F.G8
3. S-adenosyl-L-methionine + salicylate => methylsalicylate + S-adenosyl-L-homocysteine (EC 2.1.1.274; RXN-6723)
   enzyme: salicylate 1-O-methyltransferase, encoded by 003641F.G14, 008636F.G7, 000577F.G48, 001557F.G20, 001557F.G22, 000577F.G14, 005868F.G15, 001087F.G1, 000645F.G28, 001087F.G4, 004282F.G1, 005868F.G3, 003607F.G15, 000848F.G11, 004282F.G6
4. S-adenosyl-L-methionine + benzoate => methyl benzoate + S-adenosyl-L-homocysteine (EC 2.1.1.273; RXN-6722)
   enzyme: S-adenosyl-L-methionine:benzoic acid carboxymethyltransferase, encoded by 003641F.G14, 008636F.G7, 000577F.G48, 001557F.G20, 001557F.G22, 000577F.G14, 005868F.G15, 000645F.G28, 001087F.G4, 005868F.G3, 003607F.G15, 000848F.G11, 004282F.G6

Genes (21): 002422F.G7, 005510F.G2, 003044F.G45, 000843F.G38, 004790F.G7, 003658F.G8, 003641F.G14, 008636F.G7, 000577F.G48, 001557F.G20, 001557F.G22, 000577F.G14, 005868F.G15, 001087F.G1, 000645F.G28, 001087F.G4, 004282F.G1, 005868F.G3, 003607F.G15, 000848F.G11, 004282F.G6
